Gut microbiome atlas model msp_1039: Propanoate metabolism
Organism: unclassified Ruminococcaceae (metagenomic species pangenome msp_1039)
6 reactions.
The model file names no subsystems; reactions are grouped by the subsystem or pathway that their identifiers have in BiGG, VMH, KEGG or MetaCyc, so a group may be only a fragment of its pathway.

reaction | equation | compartment | EC | gene rule | PMID
Propinol adenylate:CoA ligase (AMP-forming) | CoA + Propionyladenylate => AMP + Propionyl-CoA | cytosol | 6.2.1.1, 6.2.1.17 | - | -
acetyl-CoA:phosphate acetyltransferase | Phosphate + H+ + Propionyl-CoA <=> CoA + Propionyl phosphate | cytosol | 2.3.1.8 | - | -
ATP:acetate phosphotransferase | ADP + Propionyl phosphate => ATP + H+ + Propionate | cytosol | 2.7.2.1, 2.7.2.15 | - | -
2-Hydroxybutyrate:NAD+ oxidoreductase | NADH + H+ + 2-Oxobutyrate => NAD + 2-Hydroxybutyrate | cytosol | 1.1.1.27 | - | -
Propanoate:CoA ligase (AMP-forming) | PPi + Propionyladenylate => ATP + H+ + Propionate | cytosol | 6.2.1.1, 6.2.1.17 | - | -
Acetyl-CoA:formate C-acetyltransferase | CoA + 2-Oxobutyrate => Formate + Propionyl-CoA | cytosol | 2.3.1.54 | - | -